D-alanine biosynthesis in Hirschia baltica ATCC 49814

Class: Amino-acid biosynthesis. Proteins placed by automatic annotation (unreviewed entries).

Sub-pathway: D-alanine from L-alanine
Step 1 of 1: alanine racemase (EC 5.1.1.1). Genes: Hbal_1945 (C6XKR2)
  L-alanine = D-alanine [RHEA:20249]
